A KEGG organism pathway
Organism: Cupriavidus pauculus (Prokaryotes > Bacteria > Betaproteobacteria > Cupriavidus)
Derived from the reference map by orthology, which does not show that the pathway is active here.

## Reaction sequence 1 (genes listed for only part of it)
Step 1: Sulfur-carrier protein => Adenylyl-[sulfur-carrier protein]. Reaction R07459. No gene is listed for this step.
Step 2: Adenylyl-[sulfur-carrier protein] => Thiocarboxy-[sulfur-carrier protein]. Reaction R07461. No gene is listed for this step.
Step 3: New starting compound: Glycine => Iminoglycine. Glycine + Oxygen <=> Iminoglycine + Hydrogen peroxide (R07463, EC 1.4.3.19). Catalysed by glycine oxidase: EHF44_04585.
Step 4: 1-Deoxy-D-xylulose 5-phosphate + Iminoglycine + Thiocarboxy-[sulfur-carrier protein] => 2-[(2R,5Z)-2-Carboxy-4-methylthiazol-5(2H)-ylidene]ethyl phosphate. 1-Deoxy-D-xylulose 5-phosphate + Iminoglycine + Thiocarboxy-[sulfur-carrier protein] <=> 2-[(2R,5Z)-2-Carboxy-4-methylthiazol-5(2H)-ylidene]ethyl phosphate + Sulfur-carrier protein + 2 H2O (R10247, EC 2.8.1.10). Catalysed by thiazole synthase: EHF44_04575.
Step 5: 2-[(2R,5Z)-2-Carboxy-4-methylthiazol-5(2H)-ylidene]ethyl phosphate => 2-(2-Carboxy-4-methylthiazol-5-yl)ethyl phosphate. Reaction R09977. No gene is listed for this step.
Step 6: New starting compound: Aminoimidazole ribotide => 4-Amino-2-methyl-5-(phosphooxymethyl)pyrimidine. Aminoimidazole ribotide + S-Adenosyl-L-methionine <=> 4-Amino-2-methyl-5-(phosphooxymethyl)pyrimidine + 5'-Deoxyadenosine + L-Methionine + Formate + CO (R03472, EC 4.1.99.17). Catalysed by phosphomethylpyrimidine synthase: thiC (EHF44_04590).
Step 7: 4-Amino-2-methyl-5-(phosphooxymethyl)pyrimidine => 4-Amino-5-hydroxymethyl-2-methylpyrimidine diphosphate. ATP + 4-Amino-2-methyl-5-(phosphooxymethyl)pyrimidine <=> ADP + 4-Amino-5-hydroxymethyl-2-methylpyrimidine diphosphate (R04509, EC 2.7.4.7). Catalysed by hydroxymethylpyrimidine/phosphomethylpyrimidine kinase: thiD (EHF44_04555).
Step 8: 4-Amino-5-hydroxymethyl-2-methylpyrimidine diphosphate + 2-(2-Carboxy-4-methylthiazol-5-yl)ethyl phosphate => Thiamin monophosphate. 4-Amino-5-hydroxymethyl-2-methylpyrimidine diphosphate + 2-(2-Carboxy-4-methylthiazol-5-yl)ethyl phosphate <=> Thiamin monophosphate + Diphosphate + CO2 (R10712, EC 2.5.1.3). Catalysed by thiamine-phosphate pyrophosphorylase: EHF44_04570.
Step 9: Thiamin monophosphate => Thiamin diphosphate. ATP + Thiamin monophosphate <=> ADP + Thiamin diphosphate (R00617, EC 2.7.4.16). Catalysed by thiamine-monophosphate kinase: thiL (EHF44_08125).

## Reaction sequence 2 (genes listed for only part of it)
Step 1: 5-(2-Hydroxyethyl)-4-methylthiazole => 4-Methyl-5-(2-phosphooxyethyl)thiazole. Reaction R04448. No gene is listed for this step.
Step 2: New starting compound: 4-Amino-5-hydroxymethyl-2-methylpyrimidine => 4-Amino-2-methyl-5-(phosphooxymethyl)pyrimidine. ATP + 4-Amino-5-hydroxymethyl-2-methylpyrimidine <=> ADP + 4-Amino-2-methyl-5-(phosphooxymethyl)pyrimidine (R03471, EC 2.7.1.49). Catalysed by hydroxymethylpyrimidine/phosphomethylpyrimidine kinase: thiD.
Step 3: 4-Amino-2-methyl-5-(phosphooxymethyl)pyrimidine => 4-Amino-5-hydroxymethyl-2-methylpyrimidine diphosphate. Reaction R04509 (thiD), as in step 7 of reaction sequence 1.
Step 4: 4-Amino-5-hydroxymethyl-2-methylpyrimidine diphosphate + 4-Methyl-5-(2-phosphooxyethyl)thiazole => Thiamin monophosphate. 4-Amino-5-hydroxymethyl-2-methylpyrimidine diphosphate + 4-Methyl-5-(2-phosphooxyethyl)thiazole <=> Diphosphate + Thiamin monophosphate (R03223, EC 2.5.1.3). Catalysed by thiamine-phosphate pyrophosphorylase: EHF44_04570.

## Further reactions
* Thiamin monophosphate => Thiamine. Thiamin monophosphate + H2O <=> Thiamine + Orthophosphate (R02135, EC 3.1.3.1, 3.1.3.100). Catalysed by alkaline phosphatase: EHF44_01680, EHF44_01685; ribosome biogenesis GTPase / thiamine phosphate phosphatase: rsgA (EHF44_10100).
* Thiamin diphosphate => Thiamin monophosphate. Thiamin diphosphate + H2O <=> Thiamin monophosphate + Orthophosphate (R00615, EC 3.6.1.-). Catalysed by ribosome biogenesis GTPase / thiamine phosphate phosphatase: rsgA.
* Thiamin diphosphate => Thiamin triphosphate. Thiamin diphosphate + ADP <=> Thiamin triphosphate + AMP (R11319, EC 2.7.4.3). Catalysed by adenylate kinase: EHF44_02770.
* D-Glyceraldehyde 3-phosphate + Pyruvate => 1-Deoxy-D-xylulose 5-phosphate. Pyruvate + D-Glyceraldehyde 3-phosphate <=> 1-Deoxy-D-xylulose 5-phosphate + CO2 (R05636, EC 2.2.1.7). Catalysed by 1-deoxy-D-xylulose-5-phosphate synthase: EHF44_09945.
* [Enzyme]-cysteine + L-Cysteine => [Enzyme]-S-sulfanylcysteine. [Enzyme]-cysteine + L-Cysteine <=> [Enzyme]-S-sulfanylcysteine + L-Alanine (R07460, EC 2.8.1.7). Catalysed by cysteine desulfurase: EHF44_17255.

## Compounds on the reference map, across all species
NAD+; Pyridoxal phosphate; Pyruvate; Glycine; Thiamin diphosphate; L-Tyrosine; L-Cysteine; D-Glyceraldehyde 3-phosphate; Thiamine; Thiamin monophosphate; 4-Amino-5-hydroxymethyl-2-methylpyrimidine; Thiamine acetic acid; Thiamin triphosphate; Aminoimidazole ribotide; 5-(2-Hydroxyethyl)-4-methylthiazole; 4-Methyl-5-(2-phosphooxyethyl)thiazole; 4-Amino-2-methyl-5-(phosphooxymethyl)pyrimidine; 4-Amino-5-hydroxymethyl-2-methylpyrimidine diphosphate; Thiamine aldehyde; 1-Deoxy-D-xylulose 5-phosphate; Iminoglycine; Sulfur-carrier protein; [Enzyme]-cysteine; [Enzyme]-S-sulfanylcysteine; Adenylyl-[sulfur-carrier protein]; Thiocarboxy-[sulfur-carrier protein]; N-Formyl-4-amino-5-aminomethyl-2-methylpyrimidine; 2-[(2R,5Z)-2-Carboxy-4-methylthiazol-5(2H)-ylidene]ethyl phosphate; 2-(2-Carboxy-4-methylthiazol-5-yl)ethyl phosphate; 4-Amino-5-aminomethyl-2-methylpyrimidine; ADP-5-ethyl-4-methylthiazole-2-carboxylate

Name of this pathway: Thiamine metabolism - Cupriavidus pauculus
KEGG pathway cpau00730
Class: Metabolism > Metabolism of cofactors and vitamins

## Related pathways
* Glycolysis / Gluconeogenesis; Purine metabolism; Glycine, serine and threonine metabolism; Cysteine and methionine metabolism; Phenylalanine, tyrosine and tryptophan biosynthesis; Vitamin B6 metabolism
